Organism: Cardiobacterium valvarum. Proteins placed by automatic annotation (unreviewed entries).

Member: tRNA (guanine(46)-N(7))-methyltransferase (EC 2.1.1.33). Genes: trmB (NCTC13294_00257, A0A381DYH6)
  guanosine(46) in tRNA + S-adenosyl-L-methionine = N(7)-methylguanosine(46) in tRNA + S-adenosyl-L-homocysteine [RHEA:42708]

Pathway: N(7)-methylguanine-tRNA biosynthesis (trna modification) in Cardiobacterium valvarum.
